MapMan bin: External stimuli response > salinity > gibberellin-abscisic acid signalling pathways crosstalk
Species: Zostera marina
Database: MapMan bin assignment (PLAZA 5.0)
Identifier: 26.6.2
Parent bin: External stimuli response > salinity
Child terms with annotated genes: External stimuli response > salinity > gibberellin-abscisic acid signalling pathways crosstalk > transcription factor (DELLA) (3)

External stimuli response > salinity > gibberellin-abscisic acid signalling pathways crosstalk > transcription factor (DELLA) (3):
Zosma04g20250, Zosma05g07440, Zosma13g00070
